One subsystem of Gut microbiome atlas model msp_1296c, a genome-scale metabolic model of unclassified Ruminococcaceae (metagenomic species pangenome msp_1296c): 12 reactions.
The model file names no subsystems; reactions are grouped by the subsystem or pathway that their identifiers have in BiGG, VMH, KEGG or MetaCyc, so a group may be only a fragment of its pathway.

1. ATP:glycerone phosphotransferase, EC 2.7.1.29
   ATP + Glycerone => ADP + Glycerone-phosphate  (cytosol)

2. Glycerol:NAD+ oxidoreductase, EC 1.1.1.6
   NADH + H+ + Glycerone => NAD + Glycerol  (cytosol)

3. ATP:glycerol 3-phosphotransferase, EC 2.7.1.30
   ATP + Glycerol => ADP + Glycerol-3-phosphate  (cytosol)

4. acyl-CoA:sn-glycerol-3-phosphate 1-O-acyltransferase, EC 2.3.1.15
   Glycerol-3-phosphate + Acyl-CoA => CoA + 1-Acyl-sn-glycerol 3-phosphate  (cytosol)

5. 1-acylglycerol-3-phosphate O-acyltransferase, EC 2.3.1.51
   1-Acyl-sn-glycerol 3-phosphate + Acyl-CoA => CoA + 1,2-diacyl-sn-glycerol 3-phosphate  (cytosol)

6. Glycerol:NAD+ oxidoreductase, EC 1.1.1.1, 1.1.1.2, 1.1.1.21, 1.1.1.72
   NADH + H+ + D-Glyceraldehyde => NAD + Glycerol  (cytosol)

7. Glycerol:NADP+ oxidoreductase, EC 1.1.1.1, 1.1.1.2, 1.1.1.21, 1.1.1.72
   NADPH + H+ + D-Glyceraldehyde => NADP + Glycerol  (cytosol)

8. Glycerol-ester acylhydrolase, EC 3.1.1.23, 3.1.1.79
   H2O + Glyceride => Carboxylic acid + H+ + Glycerol  (cytosol)

9. Phosphatidylglycerol:membrane-derived-oligosaccharide-D-glucose, EC 2.7.8.20
   Phosphatidylglycerol + Diglucosyl-diacylglycerol <=> 1,2-Diacyl-sn-glycerol + Glycerophosphoglycoglycerolipid  (cytosol)

10. ATP:1,2-diacylglycerol 3-phosphotransferase, EC 2.7.1.107
   ATP + 1,2-Diacyl-sn-glycerol => ADP + 1,2-diacyl-sn-glycerol 3-phosphate  (cytosol)

11. UDP-sulfoquinovose:diacylglycerol alpha-D-sulfoquinovosyltransferase, EC 2.4.1.-
   UDP-6-sulfoquinovose + 1,2-Diacyl-sn-glycerol <=> UDP + SQDG  (cytosol)

12. Digalactosyl-diacylglycerol galactohydrolase, EC 3.2.1.22
   H2O + DGDG => Galactose + MGDG  (cytosol)

Subsystem: Glycerolipid metabolism